# Viral life cycle - HIV-1 - Pseudomonas muyukensis
KEGG pathway pmuy03250
Organism: Pseudomonas muyukensis (Prokaryotes > Bacteria > other Gammaproteobacteria > Pseudomonas)
Genes are placed on KEGG's reference pathway by orthology. The organism may not use every step.
Class: Genetic Information Processing > Information processing in viruses

## Genes
- KSS95_20645: peptidylprolyl isomerase [K03767; EC 5.2.1.8]
